Proline degradation in Pseudomonas syringae pv. syringae B728a

Genome GCF_000012245.1 (Gammaproteobacteria); 2 of 2 orthologous groups present.

- AdhE, Succinate-semialdehyde dehydrogenase (COG1012; EC 1.2.1.16): PSYR_RS00480 (WP_003367662.1, 480 aa), PSYR_RS00770 (WP_011266225.1, 485 aa), PSYR_RS01165 (WP_110765480.1, 497 aa), PSYR_RS03260 (WP_003414571.1, 506 aa), PSYR_RS03510 (WP_011266562.1, 497 aa), PSYR_RS03585 (WP_011266571.1, 508 aa), PSYR_RS12420 (WP_011267650.1, 463 aa), PSYR_RS12485 (WP_011267658.1, 493 aa), PSYR_RS12515 (WP_011267663.1, 476 aa), PSYR_RS13370 (WP_011267790.1, 478 aa), PSYR_RS14120 (WP_011267922.1, 482 aa), PSYR_RS14155 (WP_011267927.1, 493 aa), PSYR_RS16325 (WP_011268257.1, 527 aa), PSYR_RS16935 (WP_011268322.1, 500 aa), PSYR_RS17580 (WP_011268412.1, 486 aa), PSYR_RS18160 (WP_003406390.1, 496 aa), PSYR_RS18195 (WP_011268490.1, 505 aa), PSYR_RS18405 (WP_161633403.1, 489 aa), PSYR_RS24580 (WP_003393629.1, 490 aa)
- PutA, Proline dehydrogenase (COG0506; EC 1.5.5.2): PSYR_RS02620 (WP_011266448.1, 1317 aa)
